AMP biosynthesis via de novo pathway in Flavisolibacter ginsengisoli DSM 18119

Class: Purine metabolism. Proteins placed by automatic annotation (unreviewed entries).

Sub-pathway: AMP from IMP
Step 1 of 2: adenylosuccinate synthase (EC 6.3.4.4). Genes: purA (SAMN02745131_01081, A0A1M4W4Z6)
  IMP + L-aspartate + GTP = N(6)-(1,2-dicarboxyethyl)-AMP + GDP + phosphate + 2 H(+) [RHEA:15753]
Step 2 of 2: adenylosuccinate lyase (EC 4.3.2.2). Genes: SAMN02745131_01873 (A0A1M4Z5C1)
  N(6)-(1,2-dicarboxyethyl)-AMP = fumarate + AMP [RHEA:16853]
  (2S)-2-[5-amino-1-(5-phospho-beta-D-ribosyl)imidazole-4-carboxamido]succinate = 5-amino-1-(5-phospho-beta-D-ribosyl)imidazole-4-carboxamide + fumarate [RHEA:23920]
